Vesicle trafficking > post-Golgi trafficking > vesicle tethering > TRAPP-III-complex-specific components > component TRAPPC12
Ceratophyllum demersum, MapMan bin assignment (PLAZA 5.0)

Identifier: 22.3.4.7.3
Parent bin: Vesicle trafficking > post-Golgi trafficking > vesicle tethering > TRAPP-III-complex-specific components

Genes assigned to this bin (2):
- CDE10G1235
- CDE10G1372
